UDP-N-acetyl-alpha-D-glucosamine biosynthesis in Mesorhizobium atlanticum

Class: Nucleotide-sugar biosynthesis. Proteins placed by automatic annotation (unreviewed entries).

Sub-pathway: UDP-N-acetyl-alpha-D-glucosamine from N-acetyl-alpha-D-glucosamine 1-phosphate
Step 1 of 1: UDP-N-acetylglucosamine diphosphorylase (EC 2.7.7.23); glucosamine-1-phosphate N-acetyltransferase (EC 2.3.1.157). Genes: glmU (DPM35_13010, A0A330GYN3)
  N-acetyl-alpha-D-glucosamine 1-phosphate + UTP + H(+) = UDP-N-acetyl-alpha-D-glucosamine + diphosphate [RHEA:13509]
  alpha-D-glucosamine 1-phosphate + acetyl-CoA = N-acetyl-alpha-D-glucosamine 1-phosphate + CoA + H(+) [RHEA:13725]
